Peptide metabolism in Homo sapiens (part 2 of 2)
Subsystem of ecHumanGEM (ecModels, model), a genome-scale metabolic model of Homo sapiens. It holds 484 reactions.

242. Metabolism (Formation/Degradation) of CysGluTrp
   2 H2O + Cystyl-Glutamyl-Tryptophan -> cysteine + glutamate + tryptophan  (cytosol)

243. Metabolism (Formation/Degradation) of CysLeuThr (reversible)
   cysteine + leucine + threonine -> 2 H2O + Cystyl-Leucyl-Threonine  (cytosol)

244. Metabolism (Formation/Degradation) of CysLeuThr
   2 H2O + Cystyl-Leucyl-Threonine -> cysteine + leucine + threonine  (cytosol)

245. Metabolism (Formation/Degradation) of HisCysCys (reversible)
   2 cysteine + histidine -> 2 H2O + Histidyl-Cystyl-Cysteine  (cytosol)

246. Metabolism (Formation/Degradation) of HisCysCys
   2 H2O + Histidyl-Cystyl-Cysteine -> 2 cysteine + histidine  (cytosol)

247. Metabolism (Formation/Degradation) of LysCysHis (reversible)
   cysteine + histidine + lysine -> 2 H2O + Lysyl-Cysteinyl-Histidine  (cytosol)

248. Metabolism (Formation/Degradation) of LysCysHis
   2 H2O + Lysyl-Cysteinyl-Histidine -> cysteine + histidine + lysine  (cytosol)

249. Metabolism (Formation/Degradation) of ProCys (reversible)
   cysteine + proline -> H2O + Prolyl-Cysteine  (cytosol)

250. Metabolism (Formation/Degradation) of ProCys
   H2O + Prolyl-Cysteine -> cysteine + proline  (cytosol)

251. Metabolism (Formation/Degradation) of TyrCysGly (reversible)
   cysteine + glycine + tyrosine -> 2 H2O + Tyrosyl-Cysteinyl-Glycine  (cytosol)

252. Metabolism (Formation/Degradation) of TyrCysGly
   2 H2O + Tyrosyl-Cysteinyl-Glycine -> cysteine + glycine + tyrosine  (cytosol)

253. Metabolism (Formation/Degradation) of TyrCysThr (reversible)
   cysteine + threonine + tyrosine -> 2 H2O + Tyrosyl-Cysteinyl-Threonine  (cytosol)

254. Metabolism (Formation/Degradation) of TyrCysThr
   2 H2O + Tyrosyl-Cysteinyl-Threonine -> cysteine + threonine + tyrosine  (cytosol)

255. Metabolism (Formation/Degradation) of GluThr (reversible)
   glutamate + threonine -> H2O + Glutamyl-Threonine  (cytosol)

256. Metabolism (Formation/Degradation) of GluThr
   H2O + Glutamyl-Threonine -> glutamate + threonine  (cytosol)

257. Metabolism (Formation/Degradation) of GlnProGlu (reversible)
   glutamate + glutamine + proline -> 2 H2O + Glutaminyl-Prolyl-Glutamate  (cytosol)

258. Metabolism (Formation/Degradation) of GlnProGlu
   2 H2O + Glutaminyl-Prolyl-Glutamate -> glutamate + glutamine + proline  (cytosol)

259. Metabolism (Formation/Degradation) of GlnTrpGlu (reversible)
   glutamate + glutamine + tryptophan -> 2 H2O + Glutaminyl-Tryptophanyl-Glutamate  (cytosol)

260. Metabolism (Formation/Degradation) of GlnTrpGlu
   2 H2O + Glutaminyl-Tryptophanyl-Glutamate -> glutamate + glutamine + tryptophan  (cytosol)

261. Metabolism (Formation/Degradation) of GluGlu (reversible)
   2 glutamate -> H2O + Glutamyl-Glutamate  (cytosol)

262. Metabolism (Formation/Degradation) of GluGlu
   H2O + Glutamyl-Glutamate -> 2 glutamate  (cytosol)

263. Metabolism (Formation/Degradation) of GluIleLys (reversible)
   glutamate + isoleucine + lysine -> 2 H2O + Glutamyl-Isoleucyl-Lysine  (cytosol)

264. Metabolism (Formation/Degradation) of GluIleLys
   2 H2O + Glutamyl-Isoleucyl-Lysine -> glutamate + isoleucine + lysine  (cytosol)

265. Metabolism (Formation/Degradation) of GluLeu (reversible)
   glutamate + leucine -> H2O + Glutamyl-Leucine  (cytosol)

266. Metabolism (Formation/Degradation) of GluLeu
   H2O + Glutamyl-Leucine -> glutamate + leucine  (cytosol)

267. Metabolism (Formation/Degradation) of GluMet (reversible)
   glutamate + methionine -> H2O + Glutamyl-Methionine  (cytosol)

268. Metabolism (Formation/Degradation) of GluMet
   H2O + Glutamyl-Methionine -> glutamate + methionine  (cytosol)

269. Metabolism (Formation/Degradation) of GluMetHis (reversible)
   glutamate + histidine + methionine -> 2 H2O + Glutamyl-Methioninyl-Histidine  (cytosol)

270. Metabolism (Formation/Degradation) of GluMetHis
   2 H2O + Glutamyl-Methioninyl-Histidine -> glutamate + histidine + methionine  (cytosol)

271. Metabolism (Formation/Degradation) of GluThrLys (reversible)
   glutamate + lysine + threonine -> 2 H2O + Glutamyl-Threonyl-Lysine  (cytosol)

272. Metabolism (Formation/Degradation) of GluThrLys
   2 H2O + Glutamyl-Threonyl-Lysine -> glutamate + lysine + threonine  (cytosol)

273. Metabolism (Formation/Degradation) of HisGlu (reversible)
   glutamate + histidine -> H2O + Histidyl-Glutamate  (cytosol)

274. Metabolism (Formation/Degradation) of HisGlu
   H2O + Histidyl-Glutamate -> glutamate + histidine  (cytosol)

275. Metabolism (Formation/Degradation) of HisGluGln (reversible)
   glutamate + glutamine + histidine -> 2 H2O + Histidyl-Glutamyl-Glutamine  (cytosol)

276. Metabolism (Formation/Degradation) of HisGluGln
   2 H2O + Histidyl-Glutamyl-Glutamine -> glutamate + glutamine + histidine  (cytosol)

277. Metabolism (Formation/Degradation) of HisLysGlu (reversible)
   glutamate + histidine + lysine -> 2 H2O + Histidyl-Lysyl-Glutamate  (cytosol)

278. Metabolism (Formation/Degradation) of HisLysGlu
   2 H2O + Histidyl-Lysyl-Glutamate -> glutamate + histidine + lysine  (cytosol)

279. Metabolism (Formation/Degradation) of IleGlnGlu (reversible)
   glutamate + glutamine + isoleucine -> 2 H2O + Isolecyl-Glutaminyl-Glutamate  (cytosol)

280. Metabolism (Formation/Degradation) of IleGlnGlu
   2 H2O + Isolecyl-Glutaminyl-Glutamate -> glutamate + glutamine + isoleucine  (cytosol)

281. Metabolism (Formation/Degradation) of LysGluGlu (reversible)
   2 glutamate + lysine -> 2 H2O + Lysyl-Glutamyl-Glutamate  (cytosol)

282. Metabolism (Formation/Degradation) of LysGluGlu
   2 H2O + Lysyl-Glutamyl-Glutamate -> 2 glutamate + lysine  (cytosol)

283. Metabolism (Formation/Degradation) of ProGluLys (reversible)
   glutamate + lysine + proline -> 2 H2O + Prolyl-Glutamatsyl-Lysine  (cytosol)

284. Metabolism (Formation/Degradation) of ProGluLys
   2 H2O + Prolyl-Glutamatsyl-Lysine -> glutamate + lysine + proline  (cytosol)

285. Metabolism (Formation/Degradation) of SerGlyGlu (reversible)
   glutamate + glycine + serine -> 2 H2O + Seryl-Glycyl-Glutamate  (cytosol)

286. Metabolism (Formation/Degradation) of SerGlyGlu
   2 H2O + Seryl-Glycyl-Glutamate -> glutamate + glycine + serine  (cytosol)

287. Metabolism (Formation/Degradation) of ThrGlnGlu (reversible)
   glutamate + glutamine + threonine -> 2 H2O + Threonyl-Glutaminyl-Glutamate  (cytosol)

288. Metabolism (Formation/Degradation) of ThrGlnGlu
   2 H2O + Threonyl-Glutaminyl-Glutamate -> glutamate + glutamine + threonine  (cytosol)

289. Metabolism (Formation/Degradation) of TrpGluGly (reversible)
   glutamate + glycine + tryptophan -> 2 H2O + Tryptophanyl-Glutamyl-Glycine  (cytosol)

290. Metabolism (Formation/Degradation) of TrpGluGly
   2 H2O + Tryptophanyl-Glutamyl-Glycine -> glutamate + glycine + tryptophan  (cytosol)

291. Metabolism (Formation/Degradation) of TrpGluLeu (reversible)
   glutamate + leucine + tryptophan -> 2 H2O + Tryptophanyl-Glutamyl-Leucine  (cytosol)

292. Metabolism (Formation/Degradation) of TrpGluLeu
   2 H2O + Tryptophanyl-Glutamyl-Leucine -> glutamate + leucine + tryptophan  (cytosol)

293. Metabolism (Formation/Degradation) of TrpGluPro (reversible)
   glutamate + proline + tryptophan -> 2 H2O + Tryptophanyl-Glutamyl-Proline  (cytosol)

294. Metabolism (Formation/Degradation) of TrpGluPro
   2 H2O + Tryptophanyl-Glutamyl-Proline -> glutamate + proline + tryptophan  (cytosol)

295. Metabolism (Formation/Degradation) of TrpGlutyr (reversible)
   glutamate + tryptophan + tyrosine -> 2 H2O + Tryptophanyl-Glutamyl-Tyrosine  (cytosol)

296. Metabolism (Formation/Degradation) of TrpGlutyr
   2 H2O + Tryptophanyl-Glutamyl-Tyrosine -> glutamate + tryptophan + tyrosine  (cytosol)

297. Metabolism (Formation/Degradation) of TrpThrGlu (reversible)
   glutamate + threonine + tryptophan -> 2 H2O + Tryptophanyl-Threonyl-Glutamate  (cytosol)

298. Metabolism (Formation/Degradation) of TrpThrGlu
   2 H2O + Tryptophanyl-Threonyl-Glutamate -> glutamate + threonine + tryptophan  (cytosol)

299. Metabolism (Formation/Degradation) of TyrGlu (reversible)
   glutamate + tyrosine -> H2O + Tyrosyl-Glutamate  (cytosol)

300. Metabolism (Formation/Degradation) of TyrGlu
   H2O + Tyrosyl-Glutamate -> glutamate + tyrosine  (cytosol)

301. Metabolism (Formation/Degradation) of GlntyrLeu (reversible)
   glutamine + leucine + tyrosine -> 2 H2O + Glutaminyl-Tyrosyl-Leucine  (cytosol)

302. Metabolism (Formation/Degradation) of GlntyrLeu
   2 H2O + Glutaminyl-Tyrosyl-Leucine -> glutamine + leucine + tyrosine  (cytosol)

303. Metabolism (Formation/Degradation) of GlnHisHis (reversible)
   glutamine + 2 histidine -> 2 H2O + Glutaminyl-Histidyl-Histidine  (cytosol)

304. Metabolism (Formation/Degradation) of GlnHisHis
   2 H2O + Glutaminyl-Histidyl-Histidine -> glutamine + 2 histidine  (cytosol)

305. Metabolism (Formation/Degradation) of GlnHisLys (reversible)
   glutamine + histidine + lysine -> 2 H2O + Glutaminyl-Histidyl-Lysine  (cytosol)

306. Metabolism (Formation/Degradation) of GlnHisLys
   2 H2O + Glutaminyl-Histidyl-Lysine -> glutamine + histidine + lysine  (cytosol)

307. Metabolism (Formation/Degradation) of GlnLysLys (reversible)
   glutamine + 2 lysine -> 2 H2O + Glutaminyl-Lysyl-Lysine  (cytosol)

308. Metabolism (Formation/Degradation) of GlnLysLys
   2 H2O + Glutaminyl-Lysyl-Lysine -> glutamine + 2 lysine  (cytosol)

309. Metabolism (Formation/Degradation) of GlnLysTrp (reversible)
   glutamine + lysine + tryptophan -> 2 H2O + Glutaminyl-Lysyl-Tryptophan  (cytosol)

310. Metabolism (Formation/Degradation) of GlnLysTrp
   2 H2O + Glutaminyl-Lysyl-Tryptophan -> glutamine + lysine + tryptophan  (cytosol)

311. Metabolism (Formation/Degradation) of HisMetGln (reversible)
   glutamine + histidine + methionine -> 2 H2O + Histidyl-Methionyl-Glutamine  (cytosol)

312. Metabolism (Formation/Degradation) of HisMetGln
   2 H2O + Histidyl-Methionyl-Glutamine -> glutamine + histidine + methionine  (cytosol)

313. Metabolism (Formation/Degradation) of LysGlnPhe (reversible)
   glutamine + lysine + phenylalanine -> 2 H2O + Lysyl-Glutaminyl-Phenylalanine  (cytosol)

314. Metabolism (Formation/Degradation) of LysGlnPhe
   2 H2O + Lysyl-Glutaminyl-Phenylalanine -> glutamine + lysine + phenylalanine  (cytosol)

315. Metabolism (Formation/Degradation) of MetGlntyr (reversible)
   glutamine + methionine + tyrosine -> 2 H2O + Methionyl-Glutaminyl-Tyrosine  (cytosol)

316. Metabolism (Formation/Degradation) of MetGlntyr
   2 H2O + Methionyl-Glutaminyl-Tyrosine -> glutamine + methionine + tyrosine  (cytosol)

317. Metabolism (Formation/Degradation) of PheGlnPhe (reversible)
   glutamine + 2 phenylalanine -> 2 H2O + Phenylalanyl-Glutaminyl-Phenylalanine  (cytosol)

318. Metabolism (Formation/Degradation) of PheGlnPhe
   2 H2O + Phenylalanyl-Glutaminyl-Phenylalanine -> glutamine + 2 phenylalanine  (cytosol)

319. Metabolism (Formation/Degradation) of PhetyrGln (reversible)
   glutamine + phenylalanine + tyrosine -> 2 H2O + Phenylalanyl-Tyrosinyl-Glutamine  (cytosol)

320. Metabolism (Formation/Degradation) of PhetyrGln
   2 H2O + Phenylalanyl-Tyrosinyl-Glutamine -> glutamine + phenylalanine + tyrosine  (cytosol)

321. Metabolism (Formation/Degradation) of ProGlnPro (reversible)
   glutamine + 2 proline -> 2 H2O + Prolyl-Glutaminyl-Proline  (cytosol)

322. Metabolism (Formation/Degradation) of ProGlnPro
   2 H2O + Prolyl-Glutaminyl-Proline -> glutamine + 2 proline  (cytosol)

323. Metabolism (Formation/Degradation) of ProValGln (reversible)
   glutamine + proline + valine -> 2 H2O + Prolyl-Valyl-Glutamine  (cytosol)

324. Metabolism (Formation/Degradation) of ProValGln
   2 H2O + Prolyl-Valyl-Glutamine -> glutamine + proline + valine  (cytosol)

325. Metabolism (Formation/Degradation) of ThrGlntyr (reversible)
   glutamine + threonine + tyrosine -> 2 H2O + Threonyl-Glutaminyl-Tyrosine  (cytosol)

326. Metabolism (Formation/Degradation) of ThrGlntyr
   2 H2O + Threonyl-Glutaminyl-Tyrosine -> glutamine + threonine + tyrosine  (cytosol)

327. Metabolism (Formation/Degradation) of TrpGlnGln (reversible)
   2 glutamine + tryptophan -> 2 H2O + Tryptophanyl-Glutaminyl-Glutamine  (cytosol)

328. Metabolism (Formation/Degradation) of TrpGlnGln
   2 H2O + Tryptophanyl-Glutaminyl-Glutamine -> 2 glutamine + tryptophan  (cytosol)

329. Metabolism (Formation/Degradation) of TrptyrGln (reversible)
   glutamine + tryptophan + tyrosine -> 2 H2O + Tryptophanyl-Tyrosyl-Glutamine  (cytosol)

330. Metabolism (Formation/Degradation) of TrptyrGln
   2 H2O + Tryptophanyl-Tyrosyl-Glutamine -> glutamine + tryptophan + tyrosine  (cytosol)

331. Metabolism (Formation/Degradation) of TrpGlyLeu
   tryptophan + Glycylleucine -> H2O + Tryptophanyl-Glycyl-Leucine  (cytosol)

332. Metabolism (Formation/Degradation) of TrpGlyLeu (reversible)
   H2O + Tryptophanyl-Glycyl-Leucine -> tryptophan + Glycylleucine  (cytosol)

333. Metabolism (Formation/Degradation) of TrpGlyPhe
   tryptophan + Glycyl-Phenylalanine -> H2O + Tryptophanyl-Glycyl-Phenylalanine  (cytosol)

334. Metabolism (Formation/Degradation) of TrpGlyPhe (reversible)
   H2O + Tryptophanyl-Glycyl-Phenylalanine -> tryptophan + Glycyl-Phenylalanine  (cytosol)

335. Metabolism (Formation/Degradation) of TrpProGly
   tryptophan + L-Prolinylglycine -> H+ + H2O + Tryptophanyl-Prolyl-Glycine  (cytosol)

336. Metabolism (Formation/Degradation) of TrpProGly (reversible)
   H+ + H2O + Tryptophanyl-Prolyl-Glycine -> tryptophan + L-Prolinylglycine  (cytosol)

337. Metabolism (Formation/Degradation) of HisTrpHis (reversible)
   2 histidine + tryptophan -> 2 H2O + Histidyl-Tryptophanyl-Histidine  (cytosol)

338. Metabolism (Formation/Degradation) of HisTrpHis
   2 H2O + Histidyl-Tryptophanyl-Histidine -> 2 histidine + tryptophan  (cytosol)

339. Metabolism (Formation/Degradation) of GlyValHis (reversible)
   glycine + histidine + valine -> 2 H2O + Glycyl-Valyl-Histidine  (cytosol)

340. Metabolism (Formation/Degradation) of GlyValHis
   2 H2O + Glycyl-Valyl-Histidine -> glycine + histidine + valine  (cytosol)

341. Metabolism (Formation/Degradation) of GlyLysPhe (reversible)
   glycine + lysine + phenylalanine -> 2 H2O + Glycyl-Lysyl-Phenylalanine  (cytosol)

342. Metabolism (Formation/Degradation) of GlyLysPhe
   2 H2O + Glycyl-Lysyl-Phenylalanine -> glycine + lysine + phenylalanine  (cytosol)

343. Metabolism (Formation/Degradation) of GlytyrLys (reversible)
   glycine + lysine + tyrosine -> 2 H2O + Glycyl-Tyrosyl-Lysine  (cytosol)

344. Metabolism (Formation/Degradation) of GlytyrLys
   2 H2O + Glycyl-Tyrosyl-Lysine -> glycine + lysine + tyrosine  (cytosol)

345. Metabolism (Formation/Degradation) of HisGlyLys (reversible)
   glycine + histidine + lysine -> 2 H2O + Histidyl-Lysyl-Lysine  (cytosol)

346. Metabolism (Formation/Degradation) of HisGlyLys
   2 H2O + Histidyl-Lysyl-Lysine -> glycine + histidine + lysine  (cytosol)

347. Metabolism (Formation/Degradation) of TrpGlyVal (reversible)
   glycine + tryptophan + valine -> 2 H2O + Tryptophanyl-Glycyl-Valine  (cytosol)

348. Metabolism (Formation/Degradation) of TrpGlyVal
   2 H2O + Tryptophanyl-Glycyl-Valine -> glycine + tryptophan + valine  (cytosol)

349. Metabolism (Formation/Degradation) of IleTrptyr (reversible)
   isoleucine + tryptophan + tyrosine -> 2 H2O + Isolecyl-Tryptophanyl-Tyrosine  (cytosol)

350. Metabolism (Formation/Degradation) of IleTrptyr
   2 H2O + Isolecyl-Tryptophanyl-Tyrosine -> isoleucine + tryptophan + tyrosine  (cytosol)

351. Metabolism (Formation/Degradation) of HisLysIle (reversible)
   histidine + isoleucine + lysine -> 2 H2O + Histidyl-Lysyl-Isoleucine  (cytosol)

352. Metabolism (Formation/Degradation) of HisLysIle
   2 H2O + Histidyl-Lysyl-Isoleucine -> histidine + isoleucine + lysine  (cytosol)

353. Metabolism (Formation/Degradation) of HisHisLys (reversible)
   2 histidine + lysine -> 2 H2O + Histidyl-Histidyl-Lysine  (cytosol)

354. Metabolism (Formation/Degradation) of HisHisLys
   2 H2O + Histidyl-Histidyl-Lysine -> 2 histidine + lysine  (cytosol)

355. Metabolism (Formation/Degradation) of HisLysThr (reversible)
   histidine + lysine + threonine -> 2 H2O + Histidyl-Lysyl-Threonine  (cytosol)

356. Metabolism (Formation/Degradation) of HisLysThr
   2 H2O + Histidyl-Lysyl-Threonine -> histidine + lysine + threonine  (cytosol)

357. Metabolism (Formation/Degradation) of HisLysVal (reversible)
   histidine + lysine + valine -> 2 H2O + Histidyl-Lysyl-Valine  (cytosol)

358. Metabolism (Formation/Degradation) of HisLysVal
   2 H2O + Histidyl-Lysyl-Valine -> histidine + lysine + valine  (cytosol)

359. Metabolism (Formation/Degradation) of HisMet (reversible)
   histidine + methionine -> H2O + Histidyl-Methionine  (cytosol)

360. Metabolism (Formation/Degradation) of HisMet
   H2O + Histidyl-Methionine -> histidine + methionine  (cytosol)

361. Metabolism (Formation/Degradation) of HisProLys (reversible)
   histidine + lysine + proline -> 2 H2O + Histidyl-Prolyl-Lysine  (cytosol)

362. Metabolism (Formation/Degradation) of HisProLys
   2 H2O + Histidyl-Prolyl-Lysine -> histidine + lysine + proline  (cytosol)

363. Metabolism (Formation/Degradation) of MetHisLys (reversible)
   histidine + lysine + methionine -> 2 H2O + Methionyl-Histidyl-Lysine  (cytosol)

364. Metabolism (Formation/Degradation) of MetHisLys
   2 H2O + Methionyl-Histidyl-Lysine -> histidine + lysine + methionine  (cytosol)

365. Metabolism (Formation/Degradation) of PheLeuHis (reversible)
   histidine + leucine + phenylalanine -> 2 H2O + Phenylalanyl-Leucyl-Histidine  (cytosol)

366. Metabolism (Formation/Degradation) of PheLeuHis
   2 H2O + Phenylalanyl-Leucyl-Histidine -> histidine + leucine + phenylalanine  (cytosol)

367. Metabolism (Formation/Degradation) of ProHis (reversible)
   histidine + proline -> H2O + Prolyl-Histidine  (cytosol)

368. Metabolism (Formation/Degradation) of ProHis
   H2O + Prolyl-Histidine -> histidine + proline  (cytosol)

369. Metabolism (Formation/Degradation) of ProHistyr (reversible)
   H+ + histidine + proline + tyrosine -> 2 H2O + Prolyl-Histidyl-Tyrosine  (cytosol)

370. Metabolism (Formation/Degradation) of ProHistyr
   2 H2O + Prolyl-Histidyl-Tyrosine -> H+ + histidine + proline + tyrosine  (cytosol)

371. Metabolism (Formation/Degradation) of SerLysHis (reversible)
   histidine + lysine + serine -> 2 H2O + Seryl-Lysyl-Histidine  (cytosol)

372. Metabolism (Formation/Degradation) of SerLysHis
   2 H2O + Seryl-Lysyl-Histidine -> histidine + lysine + serine  (cytosol)

373. Metabolism (Formation/Degradation) of SerTrpHis (reversible)
   histidine + serine + tryptophan -> 2 H2O + Seryl-Tryptophanyl-Histidine  (cytosol)

374. Metabolism (Formation/Degradation) of SerTrpHis
   2 H2O + Seryl-Tryptophanyl-Histidine -> histidine + serine + tryptophan  (cytosol)

375. Metabolism (Formation/Degradation) of ThrHisHis (reversible)
   2 histidine + threonine -> 2 H2O + Threonyl-Histidinyl-Histidine  (cytosol)

376. Metabolism (Formation/Degradation) of ThrHisHis
   2 H2O + Threonyl-Histidinyl-Histidine -> 2 histidine + threonine  (cytosol)

377. Metabolism (Formation/Degradation) of TrpHisMet (reversible)
   histidine + methionine + tryptophan -> 2 H2O + Tryptophanyl-Histidyl-Methionine  (cytosol)

378. Metabolism (Formation/Degradation) of TrpHisMet
   2 H2O + Tryptophanyl-Histidyl-Methionine -> histidine + methionine + tryptophan  (cytosol)

379. Metabolism (Formation/Degradation) of MetMetIle (reversible)
   isoleucine + 2 methionine -> 2 H2O + Methionyl-Methionyl-Isoleucine  (cytosol)

380. Metabolism (Formation/Degradation) of MetMetIle
   2 H2O + Methionyl-Methionyl-Isoleucine -> isoleucine + 2 methionine  (cytosol)

381. Metabolism (Formation/Degradation) of IleProLys (reversible)
   isoleucine + lysine + proline -> 2 H2O + Isolecyl-Prolyl-Lysine  (cytosol)

382. Metabolism (Formation/Degradation) of IleProLys
   2 H2O + Isolecyl-Prolyl-Lysine -> isoleucine + lysine + proline  (cytosol)

383. Metabolism (Formation/Degradation) of LysPheIle (reversible)
   isoleucine + lysine + phenylalanine -> 2 H2O + Lysyl-Phenylalanyl-Isoleucine  (cytosol)

384. Metabolism (Formation/Degradation) of LysPheIle
   2 H2O + Lysyl-Phenylalanyl-Isoleucine -> isoleucine + lysine + phenylalanine  (cytosol)

385. Metabolism (Formation/Degradation) of LystyrIle (reversible)
   isoleucine + lysine + tyrosine -> 2 H2O + Lysyl-Tyrosyl-Isoleucine  (cytosol)

386. Metabolism (Formation/Degradation) of LystyrIle
   2 H2O + Lysyl-Tyrosyl-Isoleucine -> isoleucine + lysine + tyrosine  (cytosol)

387. Metabolism (Formation/Degradation) of TrpIleLys (reversible)
   isoleucine + lysine + tryptophan -> 2 H2O + Tryptophanyl-Isoleucyl-Lysine  (cytosol)

388. Metabolism (Formation/Degradation) of TrpIleLys
   2 H2O + Tryptophanyl-Isoleucyl-Lysine -> isoleucine + lysine + tryptophan  (cytosol)

389. Metabolism (Formation/Degradation) of TrpIleTrp (reversible)
   isoleucine + 2 tryptophan -> 2 H2O + Tryptophanyl-Isoleucyl-Tryptophan  (cytosol)

390. Metabolism (Formation/Degradation) of TrpIleTrp
   2 H2O + Tryptophanyl-Isoleucyl-Tryptophan -> isoleucine + 2 tryptophan  (cytosol)

391. Metabolism (Formation/Degradation) of TrpThrIle (reversible)
   isoleucine + threonine + tryptophan -> 2 H2O + Tryptophanyl-Threonyl-Isoleucine  (cytosol)

392. Metabolism (Formation/Degradation) of TrpThrIle
   2 H2O + Tryptophanyl-Threonyl-Isoleucine -> isoleucine + threonine + tryptophan  (cytosol)

393. Metabolism (Formation/Degradation) of PhePheThr (reversible)
   2 phenylalanine + threonine -> 2 H2O + Phenylalanyl-Phenylalaninyl-Threonine  (cytosol)

394. Metabolism (Formation/Degradation) of PhePheThr
   2 H2O + Phenylalanyl-Phenylalaninyl-Threonine -> 2 phenylalanine + threonine  (cytosol)

395. Metabolism (Formation/Degradation) of LysValPhe (reversible)
   lysine + phenylalanine + valine -> 2 H2O + Lysyl-Valyl-Phenylalanine  (cytosol)

396. Metabolism (Formation/Degradation) of LysValPhe
   2 H2O + Lysyl-Valyl-Phenylalanine -> lysine + phenylalanine + valine  (cytosol)

397. Metabolism (Formation/Degradation) of LysLysLys (reversible)
   3 lysine -> 2 H2O + Lysyl-Lysyl-Lysine  (cytosol)

398. Metabolism (Formation/Degradation) of LysLysLys
   2 H2O + Lysyl-Lysyl-Lysine -> 3 lysine  (cytosol)

399. Metabolism (Formation/Degradation) of LysValTrp (reversible)
   lysine + tryptophan + valine -> 2 H2O + Lysyl-Valyl-Tryptophan  (cytosol)

400. Metabolism (Formation/Degradation) of LysValTrp
   2 H2O + Lysyl-Valyl-Tryptophan -> lysine + tryptophan + valine  (cytosol)

401. Metabolism (Formation/Degradation) of PheLysPro (reversible)
   lysine + phenylalanine + proline -> 2 H2O + Phenylalanyl-Lysyl-Proline  (cytosol)

402. Metabolism (Formation/Degradation) of PheLysPro
   2 H2O + Phenylalanyl-Lysyl-Proline -> lysine + phenylalanine + proline  (cytosol)

403. Metabolism (Formation/Degradation) of PheThrLys (reversible)
   lysine + phenylalanine + threonine -> 2 H2O + Phenylalanyl-Threonyl-Lysine  (cytosol)

404. Metabolism (Formation/Degradation) of PheThrLys
   2 H2O + Phenylalanyl-Threonyl-Lysine -> lysine + phenylalanine + threonine  (cytosol)

405. Metabolism (Formation/Degradation) of PhetyrLys (reversible)
   lysine + phenylalanine + tyrosine -> 2 H2O + Phenylalanyl-Tyrosinyl-Lysine  (cytosol)

406. Metabolism (Formation/Degradation) of PhetyrLys
   2 H2O + Phenylalanyl-Tyrosinyl-Lysine -> lysine + phenylalanine + tyrosine  (cytosol)

407. Metabolism (Formation/Degradation) of ProLysPro (reversible)
   lysine + 2 proline -> 2 H2O + Prolyl-Lysyl-Proline  (cytosol)

408. Metabolism (Formation/Degradation) of ProLysPro
   2 H2O + Prolyl-Lysyl-Proline -> lysine + 2 proline  (cytosol)

409. Metabolism (Formation/Degradation) of ProTrpLys (reversible)
   lysine + proline + tryptophan -> 2 H2O + Prolyl-Tryptophanyl-Lysine  (cytosol)

410. Metabolism (Formation/Degradation) of ProTrpLys
   2 H2O + Prolyl-Tryptophanyl-Lysine -> lysine + proline + tryptophan  (cytosol)

411. Metabolism (Formation/Degradation) of SerPheLys (reversible)
   lysine + phenylalanine + serine -> 2 H2O + Seryl-Phenylalanyl-Lysine  (cytosol)

412. Metabolism (Formation/Degradation) of SerPheLys
   2 H2O + Seryl-Phenylalanyl-Lysine -> lysine + phenylalanine + serine  (cytosol)

413. Metabolism (Formation/Degradation) of TrpLys (reversible)
   lysine + tryptophan -> H2O + Tryptophanyl-Lysine  (cytosol)

414. Metabolism (Formation/Degradation) of TrpLys
   H2O + Tryptophanyl-Lysine -> lysine + tryptophan  (cytosol)

415. Metabolism (Formation/Degradation) of ValLystyr (reversible)
   lysine + tyrosine + valine -> 2 H2O + Valyl-Lysyl-Tyrosine  (cytosol)

416. Metabolism (Formation/Degradation) of ValLystyr
   2 H2O + Valyl-Lysyl-Tyrosine -> lysine + tyrosine + valine  (cytosol)

417. Metabolism (Formation/Degradation) of Leutyrtyr (reversible)
   leucine + 2 tyrosine -> 2 H2O + Leucyl-Tyrosyl-Tyrosine  (cytosol)

418. Metabolism (Formation/Degradation) of Leutyrtyr
   2 H2O + Leucyl-Tyrosyl-Tyrosine -> leucine + 2 tyrosine  (cytosol)

419. Metabolism (Formation/Degradation) of LeuLeuTrp (reversible)
   2 leucine + tryptophan -> 2 H2O + Leucyl-Leucyl-Tryptophan  (cytosol)

420. Metabolism (Formation/Degradation) of LeuLeuTrp
   2 H2O + Leucyl-Leucyl-Tryptophan -> 2 leucine + tryptophan  (cytosol)

421. Metabolism (Formation/Degradation) of LeuPro (reversible)
   leucine + proline -> H2O + Leucyl-Proline  (cytosol)

422. Metabolism (Formation/Degradation) of LeuPro
   H2O + Leucyl-Proline -> leucine + proline  (cytosol)

423. Metabolism (Formation/Degradation) of LeuSerTrp (reversible)
   leucine + serine + tryptophan -> 2 H2O + Leucyl-Seryl-Tryptophan  (cytosol)

424. Metabolism (Formation/Degradation) of LeuSerTrp
   2 H2O + Leucyl-Seryl-Tryptophan -> leucine + serine + tryptophan  (cytosol)

425. Metabolism (Formation/Degradation) of LeuTrp (reversible)
   leucine + tryptophan -> H2O + Leucyl-Tryptophan  (cytosol)

426. Metabolism (Formation/Degradation) of LeuTrp
   H2O + Leucyl-Tryptophan -> leucine + tryptophan  (cytosol)

427. Metabolism (Formation/Degradation) of LeuVal (reversible)
   leucine + valine -> H2O + Leucyl-Valine  (cytosol)

428. Metabolism (Formation/Degradation) of LeuVal
   H2O + Leucyl-Valine -> leucine + valine  (cytosol)

429. Metabolism (Formation/Degradation) of PheLeu (reversible)
   leucine + phenylalanine -> H2O + Phenylalanyl-Leucine  (cytosol)

430. Metabolism (Formation/Degradation) of PheLeu
   H2O + Phenylalanyl-Leucine -> leucine + phenylalanine  (cytosol)

431. Metabolism (Formation/Degradation) of PheTrpLeu (reversible)
   leucine + phenylalanine + tryptophan -> 2 H2O + Phenylalanyl-Tryptophanyl-Leucine  (cytosol)

432. Metabolism (Formation/Degradation) of PheTrpLeu
   2 H2O + Phenylalanyl-Tryptophanyl-Leucine -> leucine + phenylalanine + tryptophan  (cytosol)

433. Metabolism (Formation/Degradation) of TrpLeuVal (reversible)
   leucine + tryptophan + valine -> 2 H2O + Tryptophanyl-Leucyl-Valine  (cytosol)

434. Metabolism (Formation/Degradation) of TrpLeuVal
   2 H2O + Tryptophanyl-Leucyl-Valine -> leucine + tryptophan + valine  (cytosol)

435. Metabolism (Formation/Degradation) of TrpProLeu (reversible)
   leucine + proline + tryptophan -> 2 H2O + Tryptophanyl-Prolyl-Leucine  (cytosol)

436. Metabolism (Formation/Degradation) of TrpProLeu
   2 H2O + Tryptophanyl-Prolyl-Leucine -> leucine + proline + tryptophan  (cytosol)

437. Metabolism (Formation/Degradation) of ValLeuPhe (reversible)
   leucine + phenylalanine + valine -> 2 H2O + Valyl-Leucyl-Phenylalanine  (cytosol)

438. Metabolism (Formation/Degradation) of ValLeuPhe
   2 H2O + Valyl-Leucyl-Phenylalanine -> leucine + phenylalanine + valine  (cytosol)

439. Metabolism (Formation/Degradation) of MetTrpPhe (reversible)
   methionine + phenylalanine + tryptophan -> 2 H2O + Methionyl-Tryptophanyl-Phenylalanine  (cytosol)

440. Metabolism (Formation/Degradation) of MetTrpPhe
   2 H2O + Methionyl-Tryptophanyl-Phenylalanine -> methionine + phenylalanine + tryptophan  (cytosol)

441. Metabolism (Formation/Degradation) of ThrtyrMet (reversible)
   methionine + threonine + tyrosine -> 2 H2O + Threonyl-Tyrosyl-Methionine  (cytosol)

442. Metabolism (Formation/Degradation) of ThrtyrMet
   2 H2O + Threonyl-Tyrosyl-Methionine -> methionine + threonine + tyrosine  (cytosol)

443. Metabolism (Formation/Degradation) of TrpMetVal (reversible)
   methionine + tryptophan + valine -> 2 H2O + Tryptophanyl-Methionyl-Valine  (cytosol)

444. Metabolism (Formation/Degradation) of TrpMetVal
   2 H2O + Tryptophanyl-Methionyl-Valine -> methionine + tryptophan + valine  (cytosol)

445. Metabolism (Formation/Degradation) of TyrValMet (reversible)
   methionine + tyrosine + valine -> 2 H2O + Tyrosyl-Valyl-Methionine  (cytosol)

446. Metabolism (Formation/Degradation) of TyrValMet
   2 H2O + Tyrosyl-Valyl-Methionine -> methionine + tyrosine + valine  (cytosol)

447. Metabolism (Formation/Degradation) of Phetyr (reversible)
   phenylalanine + tyrosine -> H2O + Phenylalanyl-Tyrosine  (cytosol)

448. Metabolism (Formation/Degradation) of Phetyr
   H2O + Phenylalanyl-Tyrosine -> phenylalanine + tyrosine  (cytosol)

449. Metabolism (Formation/Degradation) of PhePhe (reversible)
   2 phenylalanine -> H2O + Phenylalanyl-Phenylalanine  (cytosol)

450. Metabolism (Formation/Degradation) of PhePhe
   H2O + Phenylalanyl-Phenylalanine -> 2 phenylalanine  (cytosol)

451. Metabolism (Formation/Degradation) of PheSerTrp (reversible)
   phenylalanine + serine + tryptophan -> 2 H2O + Phenylalanyl-Seryl-Tryptophan  (cytosol)

452. Metabolism (Formation/Degradation) of PheSerTrp
   2 H2O + Phenylalanyl-Seryl-Tryptophan -> phenylalanine + serine + tryptophan  (cytosol)

453. Metabolism (Formation/Degradation) of ProPhe (reversible)
   phenylalanine + proline -> H2O + Prolyl-Phenylalanine  (cytosol)

454. Metabolism (Formation/Degradation) of ProPhe
   H2O + Prolyl-Phenylalanine -> phenylalanine + proline  (cytosol)

455. Metabolism (Formation/Degradation) of TrpPhe (reversible)
   phenylalanine + tryptophan -> H2O + Tryptophanyl-Phenylalanine  (cytosol)

456. Metabolism (Formation/Degradation) of TrpPhe
   H2O + Tryptophanyl-Phenylalanine -> phenylalanine + tryptophan  (cytosol)

457. Metabolism (Formation/Degradation) of TyrPhetyr (reversible)
   phenylalanine + 2 tyrosine -> 2 H2O + Tyrosyl-Phenylalanyl-Tyrosine  (cytosol)

458. Metabolism (Formation/Degradation) of TyrPhetyr
   2 H2O + Tyrosyl-Phenylalanyl-Tyrosine -> phenylalanine + 2 tyrosine  (cytosol)

459. Metabolism (Formation/Degradation) of TyrTrpPhe (reversible)
   phenylalanine + tryptophan + tyrosine -> 2 H2O + Tyrosyl-Tryptophanyl-Phenylalanine  (cytosol)

460. Metabolism (Formation/Degradation) of TyrTrpPhe
   2 H2O + Tyrosyl-Tryptophanyl-Phenylalanine -> phenylalanine + tryptophan + tyrosine  (cytosol)

461. Metabolism (Formation/Degradation) of ValTrpPhe (reversible)
   phenylalanine + tryptophan + valine -> 2 H2O + Valyl-Tryptophanyl-Phenylalanine  (cytosol)

462. Metabolism (Formation/Degradation) of ValTrpPhe
   2 H2O + Valyl-Tryptophanyl-Phenylalanine -> phenylalanine + tryptophan + valine  (cytosol)

463. Metabolism (Formation/Degradation) of ProTrpThr (reversible)
   proline + threonine + tryptophan -> 2 H2O + Prolyl-Tryptophanyl-Threonine  (cytosol)

464. Metabolism (Formation/Degradation) of ProTrpThr
   2 H2O + Prolyl-Tryptophanyl-Threonine -> proline + threonine + tryptophan  (cytosol)

465. Metabolism (Formation/Degradation) of ProProPro (reversible)
   3 proline -> 2 H2O + Prolyl-Prolyl-Proline  (cytosol)

466. Metabolism (Formation/Degradation) of ProProPro
   2 H2O + Prolyl-Prolyl-Proline -> 3 proline  (cytosol)

467. Metabolism (Formation/Degradation) of TrpProVal (reversible)
   proline + tryptophan + valine -> 2 H2O + Tryptophanyl-Prolyl-Valine  (cytosol)

468. Metabolism (Formation/Degradation) of TrpProVal
   2 H2O + Tryptophanyl-Prolyl-Valine -> proline + tryptophan + valine  (cytosol)

469. Metabolism (Formation/Degradation) of ValProTrp (reversible)
   proline + tryptophan + valine -> 2 H2O + Valyl-Prolyl-Tryptophan  (cytosol)

470. Metabolism (Formation/Degradation) of ValProTrp
   2 H2O + Valyl-Prolyl-Tryptophan -> proline + tryptophan + valine  (cytosol)

471. Metabolism (Formation/Degradation) of TrpSertyr (reversible)
   serine + tryptophan + tyrosine -> 2 H2O + Tryptophanyl-Seryl-Tyrosine  (cytosol)

472. Metabolism (Formation/Degradation) of TrpSertyr
   2 H2O + Tryptophanyl-Seryl-Tyrosine -> serine + tryptophan + tyrosine  (cytosol)

473. Metabolism (Formation/Degradation) of TrpThrtyr (reversible)
   threonine + tryptophan + tyrosine -> 2 H2O + Tryptophanyl-Threonyl-Tyrosine  (cytosol)

474. Metabolism (Formation/Degradation) of TrpThrtyr
   2 H2O + Tryptophanyl-Threonyl-Tyrosine -> threonine + tryptophan + tyrosine  (cytosol)

475. Metabolism (Formation/Degradation) of TyrThr (reversible)
   threonine + tyrosine -> H2O + Tyrosyl-Threonine  (cytosol)

476. Metabolism (Formation/Degradation) of TyrThr
   H2O + Tyrosyl-Threonine -> threonine + tyrosine  (cytosol)

477. Metabolism (Formation/Degradation) of Trptyrtyr (reversible)
   tryptophan + 2 tyrosine -> 2 H2O + Tryptophanyl-Tyrosyl-Tyrosine  (cytosol)

478. Metabolism (Formation/Degradation) of Trptyrtyr
   2 H2O + Tryptophanyl-Tyrosyl-Tyrosine -> tryptophan + 2 tyrosine  (cytosol)

479. Metabolism (Formation/Degradation) of ValTrpVal (reversible)
   tryptophan + 2 valine -> 2 H2O + Valyl-Tryptophanyl-Valine  (cytosol)

480. Metabolism (Formation/Degradation) of ValTrpVal
   2 H2O + Valyl-Tryptophanyl-Valine -> tryptophan + 2 valine  (cytosol)

481. Metabolism (Formation/Degradation) of ValVal (reversible)
   2 valine -> H2O + Valyl-Valine  (cytosol)

482. Metabolism (Formation/Degradation) of ValVal
   H2O + Valyl-Valine -> 2 valine  (cytosol)

483. Metabolism (Formation/Degradation) of Tyrtyr (reversible)
   2 tyrosine -> H2O + Tyrosyl-Tyrosine  (cytosol)

484. Metabolism (Formation/Degradation) of Tyrtyr
   H2O + Tyrosyl-Tyrosine -> 2 tyrosine  (cytosol)